Type IV secretion system in Wansuia hejianensis NSJ-29

Genome GCF_014337215.1 (Clostridia); 4 of 18 orthologous groups present.

- VirB4, Type IV secretion system ATPase VirB4 (COG3451): H9Q79_RS07930 (WP_118647770.1, 777 aa), H9Q79_RS13450 (WP_118648702.1, 874 aa), H9Q79_RS15645 (WP_249328701.1, 602 aa), H9Q79_RS15790 (WP_117534033.1, 812 aa)
- VirD4, Type IV secretion/DNA transfer system ATPase VirD4/TraG/TraD (COG3505): H9Q79_RS13365 (WP_249328503.1, 707 aa), H9Q79_RS15695 (WP_118648513.1, 525 aa), H9Q79_RS15830 (WP_002586630.1, 602 aa)
- TraF, Type IV secretion/DNA transfer system protease TraF (COG4959): H9Q79_RS03060 (WP_118647907.1, 191 aa), H9Q79_RS17515 (WP_118644668.1, 183 aa)
- TrbL, Type IV secretion/DNA transfer system protein TrbL, VirB6//TrbL family (COG3846): H9Q79_RS15625 (WP_147371529.1, 652 aa)
Not found in this genome: VirB1 (COG6031), VirB2 (COG3838), VirB3 (COG3702), VirB5 (COG6032), VirB6 (COG3704), VirB7 (COG6033), VirB8 (COG3736), VirB9 (COG3504), VirB10 (COG2948), VirB11 (COG0630), VirD2 (COG3843), VirJ (COG3946), TrbD (COG5268), TrbF (COG3701)
